A KEGG organism pathway
Organism: Caproicibacterium lactatifermentans (Prokaryotes > Bacteria > Clostridia > Caproicibacterium)
Genes are placed on KEGG's reference pathway by orthology. The organism may not use every step.
Only part of this genome's gene assignments is listed here.

[Reactions]
* 2,5-Diamino-6-(5-phospho-D-ribosylamino)pyrimidin-4(3H)-one => 5-Amino-6-(5'-phosphoribosylamino)uracil. 2,5-Diamino-6-(5-phospho-D-ribosylamino)pyrimidin-4(3H)-one + H2O <=> 5-Amino-6-(5'-phosphoribosylamino)uracil + Ammonia (R03459, EC 3.5.4.26). Catalysed by diaminohydroxyphosphoribosylaminopyrimidine deaminase / 5-amino-6-(5-phosphoribosylamino)uracil reductase: ribD (GJQ69_04175).
* 5-Amino-6-(5'-phosphoribosylamino)uracil => 5-Amino-6-(5'-phospho-D-ribitylamino)uracil. 5-Amino-6-(5'-phospho-D-ribitylamino)uracil + NADP+ <=> 5-Amino-6-(5'-phosphoribosylamino)uracil + NADPH + H+ (R03458, EC 1.1.1.193). Catalysed by diaminohydroxyphosphoribosylaminopyrimidine deaminase / 5-amino-6-(5-phosphoribosylamino)uracil reductase: ribD.
* Riboflavin => FMN. ATP + Riboflavin <=> ADP + FMN (R00549, EC 2.7.1.26). Catalysed by riboflavin kinase / FMN adenylyltransferase: ribF (GJQ69_09465).
* FMN => FAD. ATP + FMN <=> Diphosphate + FAD (R00161, EC 2.7.7.2). Catalysed by riboflavin kinase / FMN adenylyltransferase: ribF.
* Prenol => Dimethylallyl phosphate. Prenol + ATP <=> Dimethylallyl phosphate + ADP (R12897, EC 2.7.1.-). Catalysed by hydroxyethylthiazole kinase: thiM (GJQ69_02005).

Name of this pathway: Riboflavin metabolism - Caproicibacterium lactatifermentans
KEGG pathway clf00740
Class: Metabolism > Metabolism of cofactors and vitamins
